Isoleucine, leucine, valine biosynthesis in Alteromonas macleodii ATCC 27126

Genome GCF_000172635.2 (Gammaproteobacteria); 10 of 11 orthologous groups present.

- IlvA, Threonine deaminase (COG1171; EC 4.3.1.19): MASE_RS16000 (WP_014950759.1, 346 aa), MASE_RS19340 (WP_014951391.1, 518 aa)
- IlvB, Acetolactate synthase large subunit (COG0028; EC 2.2.1.6): MASE_RS01975 (WP_014948083.1, 572 aa), MASE_RS17760 (WP_014951084.1, 546 aa)
- IlvH, Acetolactate synthase small subunit (COG0440; EC 2.2.1.6): MASE_RS01980 (WP_014948084.1, 165 aa)
- IlvC, Ketol-acid reductoisomerase (COG0059; EC 1.1.1.86): MASE_RS19365 (WP_014951396.1, 492 aa)
- IlvD, Dihydroxyacid dehydratase (COG0129; EC 4.2.1.9): MASE_RS11165 (WP_014949851.1, 608 aa), MASE_RS19345 (WP_014951392.1, 616 aa)
- LeuA, Isopropylmalate synthase (COG0119; EC 2.3.3.13): MASE_RS04065 (WP_014948485.1, 519 aa), MASE_RS07600 (WP_014949156.1, 298 aa)
- LeuD, 3-isopropylmalate dehydratase small subunit (COG0066; EC 4.2.1.33): MASE_RS04050 (WP_014948483.1, 201 aa)
- IlvE, Branched-chain amino acid aminotransferase (COG0115; EC 2.6.1.42): MASE_RS01370 (WP_014947969.1, 333 aa), MASE_RS07930 (WP_014949216.1, 283 aa), MASE_RS10615 (WP_014949742.1, 288 aa)
- AspB, Alanine aminotransferase (COG0436; EC 2.6.1.2): MASE_RS10840 (WP_014949785.1, 409 aa)
- TyrB, Aromatic amino acid transferase (COG1448; EC 2.6.1.57): MASE_RS10500 (WP_014949721.1, 396 aa)
Not found in this genome: LeuC (COG0065)
